Organism: Rahnella sikkimica. Proteins placed by automatic annotation (unreviewed entries).

Sub-pathway: protoheme from protoporphyrin-IX
Step 1 of 1: protoporphyrin ferrochelatase (EC 4.98.1.1); coproporphyrin ferrochelatase (EC 4.99.1.9). Genes: hemH (BV494_11645, A0A2L1URI5)
  heme b + 2 H(+) = protoporphyrin IX + Fe(2+) [RHEA:22584]
  Fe-coproporphyrin III + 2 H(+) = coproporphyrin III + Fe(2+) [RHEA:49572]

Not placed at a step:
Other members. Genes: BV494_17810 (A0A2L1UUX7)

Pathway: protoheme biosynthesis (porphyrin-containing compound metabolism) in Rahnella sikkimica.
